Nucleotides in Spiribacter curvatus UAH SP71
Subsystem of EMBL GEMs Spiribacter curvatus UAH SP71, a genome-scale metabolic model of Spiribacter curvatus UAH SP71. It holds 3 reactions and 2 genes.
The model file names no subsystems; reactions are grouped by the subsystem or pathway that their identifiers have in BiGG, VMH, KEGG or MetaCyc, so a group may be only a fragment of its pathway.

reaction | equation | compartment | EC | gene rule | PMID
Adenylate kinase | CMP + CTP <=> 2 CDP | cytosol | - | WP_041381626.1 | -
Adenylate kinase | CTP + DCMP <=> CDP + DCDP | cytosol | - | WP_041381626.1 | -
Sulfate adenylyltransferase | ATP + H+ + Sulfate => Adenosine 5'-phosphosulfate + Diphosphate | cytosol | 2.7.7.4 | WP_023367880.1 | -

Genes: WP_041381626.1, WP_023367880.1